Pantothenate and CoA biosynthesis - Thermotoga maritima MSB8
KEGG pathway tmi00770
Organism: Thermotoga maritima MSB8 (Prokaryotes > Bacteria > Thermotogota > Thermotoga)
Genes are placed on KEGG's reference pathway by orthology. The organism may not use every step.
Class: Metabolism > Metabolism of cofactors and vitamins

## Coenzyme A biosynthesis, pantothenate => CoA (module M00120, complete in this genome)
1) Pantothenate => D-4'-Phosphopantothenate. ATP + Pantothenate <=> ADP + D-4'-Phosphopantothenate (R03018, EC 2.7.1.33). Catalysed by type III pantothenate kinase: THEMA_00220.
2) D-4'-Phosphopantothenate => (R)-4'-Phosphopantothenoyl-L-cysteine. CTP + D-4'-Phosphopantothenate + L-Cysteine <=> CMP + Diphosphate + (R)-4'-Phosphopantothenoyl-L-cysteine (R04231, EC 6.3.2.5). Catalysed by phosphopantothenoylcysteine decarboxylase / phosphopantothenate---cysteine ligase: THEMA_05805.
3) (R)-4'-Phosphopantothenoyl-L-cysteine => Pantetheine 4'-phosphate. (R)-4'-Phosphopantothenoyl-L-cysteine <=> Pantetheine 4'-phosphate + CO2 (R03269, EC 4.1.1.36). Catalysed by phosphopantothenoylcysteine decarboxylase / phosphopantothenate---cysteine ligase: THEMA_05805.
4) Pantetheine 4'-phosphate <=> Dephospho-CoA. ATP + Pantetheine 4'-phosphate <=> Diphosphate + Dephospho-CoA (R03035, EC 2.7.7.3). Catalysed by pantetheine-phosphate adenylyltransferase: THEMA_00950.
5) Dephospho-CoA => CoA. ATP + Dephospho-CoA <=> ADP + CoA (R00130, EC 2.7.1.24). Catalysed by dephospho-CoA kinase: THEMA_07390.

## Pantothenate biosynthesis, valine/L-aspartate => pantothenate (module M00119, partly present)
1) L-Valine <=> 3-Methyl-2-oxobutanoic acid. L-Valine + 2-Oxoglutarate <=> 3-Methyl-2-oxobutanoic acid + L-Glutamate (R01214, EC 2.6.1.42). Catalysed by branched-chain amino acid aminotransferase: THEMA_00485.
2) 3-Methyl-2-oxobutanoic acid => 2-Dehydropantoate. 5,10-Methylenetetrahydrofolate + 3-Methyl-2-oxobutanoic acid + H2O <=> Tetrahydrofolate + 2-Dehydropantoate (R01226, EC 2.1.2.11). Catalysed by 3-methyl-2-oxobutanoate hydroxymethyltransferase: THEMA_05595.
3) 2-Dehydropantoate <=> (R)-Pantoate. Reaction R02472. No gene is listed for this step.
4) New starting compound: L-Aspartate => beta-Alanine. L-Aspartate <=> beta-Alanine + CO2 (R00489, EC 4.1.1.11). Catalysed by aspartate 1-decarboxylase: THEMA_09655.
5) (R)-Pantoate + beta-Alanine => Pantothenate. ATP + (R)-Pantoate + beta-Alanine <=> AMP + Diphosphate + Pantothenate (R02473, EC 6.3.2.1). Catalysed by pantoate--beta-alanine ligase: THEMA_08970.

## Further reactions
- Pantetheine 4'-phosphate <=> Dephospho-CoA. Dephospho-CoA + H2O <=> Pantetheine 4'-phosphate + AMP (R03036, EC 3.6.1.9). Catalysed by nucleoside triphosphate diphosphatase: mazG (THEMA_00070).
- CoA + Apo-[acyl-carrier protein] => Acyl-carrier protein + Adenosine 3',5'-bisphosphate. CoA + Apo-[acyl-carrier protein] <=> Adenosine 3',5'-bisphosphate + Acyl-carrier protein (R01625, EC 2.7.8.7). Catalysed by holo-[acyl-carrier protein] synthase: acpS (THEMA_01205).
- Pyruvate => (S)-2-Acetolactate. (S)-2-Acetolactate + CO2 <=> 2 Pyruvate (R00226, EC 2.2.1.6). Catalysed by acetolactate synthase I/II/III large subunit: THEMA_01935; acetolactate synthase I/III small subunit: THEMA_01930.
- (S)-2-Acetolactate => (R)-2,3-Dihydroxy-3-methylbutanoate. (R)-2,3-Dihydroxy-3-methylbutanoate + NADP+ <=> (S)-2-Acetolactate + NADPH + H+ (R04439, EC 1.1.1.86). Catalysed by ketol-acid reductoisomerase: THEMA_01925.
- (R)-2,3-Dihydroxy-3-methylbutanoate => 3-Methyl-2-oxobutanoic acid. (R)-2,3-Dihydroxy-3-methylbutanoate <=> 3-Methyl-2-oxobutanoic acid + H2O (R04441, EC 4.2.1.9). Catalysed by dihydroxy-acid dehydratase: THEMA_01920.
- Pantetheine => Pantetheine 4'-phosphate. ATP + Pantetheine <=> ADP + Pantetheine 4'-phosphate (R02971, EC 2.7.1.33). Catalysed by type III pantothenate kinase: THEMA_00220.
- N-((R)-Pantothenoyl)-L-cysteine => (R)-4'-Phosphopantothenoyl-L-cysteine. ATP + N-((R)-Pantothenoyl)-L-cysteine <=> ADP + (R)-4'-Phosphopantothenoyl-L-cysteine (R04391, EC 2.7.1.33). Catalysed by type III pantothenate kinase: THEMA_00220.

## Modules complete in this genome
- Valine/isoleucine biosynthesis, pyruvate => valine / 2-oxobutanoate => isoleucine (M00019)
- Coenzyme A biosynthesis, pantothenate => CoA (M00120)
